A KEGG organism pathway
Organism: Paucibacter sediminis (Prokaryotes > Bacteria > Betaproteobacteria > Roseateles)
Derived from the reference map by orthology, which does not show that the pathway is active here.
Only part of this genome's gene assignments is listed here.

## Genes
  PFX98_22060: hydroxymethylglutaryl-CoA lyase [K01640; EC 4.1.3.4]
  PFX98_04100: long-chain-fatty-acid--CoA ligase [K01897; EC 6.2.1.3]
  PFX98_05520: long-chain-fatty-acid--CoA ligase [K01897; EC 6.2.1.3]
  nudC (PFX98_01705): NAD+ diphosphatase [K03426; EC 3.6.1.22]

Name of this pathway: Peroxisome - Paucibacter sediminis
KEGG pathway pais04146
Class: Cellular Processes > Transport and catabolism
